Beta-alanine biosynthesis in Macleaya cordata

Class: Amino-acid biosynthesis. Proteins placed by automatic annotation (unreviewed entries).

Other members. Genes: BVC80_8977g34 (A0A200PYE1)
